A KEGG organism pathway
Organism: Corynebacterium hindlerae (Prokaryotes > Bacteria > Actinomycetota > Corynebacterium)
The steps and any description are KEGG's general ones. This genome's genes are matched to them by orthology.

## Reaction sequence 1
1. L-Glutamate => L-Glutamyl 5-phosphate. ATP + L-Glutamate <=> ADP + L-Glutamyl 5-phosphate (R00239, EC 2.7.2.11). Catalysed by glutamate 5-kinase: J5O04_11060.
2. L-Glutamyl 5-phosphate => L-Glutamate 5-semialdehyde. L-Glutamate 5-semialdehyde + Orthophosphate + NADP+ <=> L-Glutamyl 5-phosphate + NADPH + H+ (R03313, EC 1.2.1.41). Catalysed by glutamate-5-semialdehyde dehydrogenase: J5O04_11050.
3. L-Glutamate 5-semialdehyde <=> (S)-1-Pyrroline-5-carboxylate. L-Glutamate 5-semialdehyde <=> (S)-1-Pyrroline-5-carboxylate + H2O (R03314). Non-enzymatic.
4. (S)-1-Pyrroline-5-carboxylate <=> L-Proline. L-Proline + NADP+ <=> (S)-1-Pyrroline-5-carboxylate + NADPH + H+ (R01251, EC 1.5.1.2). Catalysed by pyrroline-5-carboxylate reductase: proC (J5O04_03100).

## Reaction sequence 2
1. L-Proline => (S)-1-Pyrroline-5-carboxylate. L-Proline + Quinone <=> (S)-1-Pyrroline-5-carboxylate + Hydroquinone (R01253, EC 1.5.5.2). Catalysed by RHH-type transcriptional regulator, proline utilization regulon repressor / proline dehydrogenase / delta 1-pyrroline-5-carboxylate dehydrogenase: J5O04_03780.
2. (S)-1-Pyrroline-5-carboxylate <=> L-Glutamate 5-semialdehyde. L-Glutamate 5-semialdehyde <=> (S)-1-Pyrroline-5-carboxylate + H2O (R03314). Non-enzymatic.
3. L-Glutamate 5-semialdehyde => L-Glutamate. L-Glutamate 5-semialdehyde + NADP+ + H2O <=> L-Glutamate + NADPH + H+ (R13148, EC 1.2.1.88). Catalysed by RHH-type transcriptional regulator, proline utilization regulon repressor / proline dehydrogenase / delta 1-pyrroline-5-carboxylate dehydrogenase: J5O04_03780.

## Further reactions
(S)-1-Pyrroline-5-carboxylate <=> L-Proline. L-Proline + NAD+ <=> (S)-1-Pyrroline-5-carboxylate + NADH + H+ (R01248, EC 1.5.1.2). Catalysed by pyrroline-5-carboxylate reductase: proC.
Putrescine => 4-Aminobutyraldehyde. Putrescine + Oxygen + H2O <=> 4-Aminobutyraldehyde + Ammonia + Hydrogen peroxide (R01151, EC 1.4.3.10). Catalysed by putrescine oxidase: J5O04_10675.
L-Glutamate 5-semialdehyde => L-Glutamate. L-Glutamate 5-semialdehyde + NAD+ + H2O <=> L-Glutamate + NADH + H+ (R00245, EC 1.2.1.88). Catalysed by RHH-type transcriptional regulator, proline utilization regulon repressor / proline dehydrogenase / delta 1-pyrroline-5-carboxylate dehydrogenase: J5O04_03780.
(S)-1-Pyrroline-5-carboxylate => L-Glutamate. (S)-1-Pyrroline-5-carboxylate + NAD+ + 2 H2O <=> L-Glutamate + NADH + H+ (R00707, EC 1.2.1.88). Catalysed by RHH-type transcriptional regulator, proline utilization regulon repressor / proline dehydrogenase / delta 1-pyrroline-5-carboxylate dehydrogenase: J5O04_03780.
L-1-Pyrroline-3-hydroxy-5-carboxylate => Hydroxyproline. Hydroxyproline + NAD+ <=> L-1-Pyrroline-3-hydroxy-5-carboxylate + NADH + H+ (R03291, EC 1.5.1.2). Catalysed by pyrroline-5-carboxylate reductase: proC.
L-1-Pyrroline-3-hydroxy-5-carboxylate => Hydroxyproline. Hydroxyproline + NADP+ <=> L-1-Pyrroline-3-hydroxy-5-carboxylate + NADPH + H+ (R03293, EC 1.5.1.2). Catalysed by pyrroline-5-carboxylate reductase: proC.
L-4-Hydroxyglutamate semialdehyde => L-erythro-4-Hydroxyglutamate. L-erythro-4-Hydroxyglutamate + NADH + H+ <=> L-4-Hydroxyglutamate semialdehyde + NAD+ + H2O (R05051, EC 1.2.1.88). Catalysed by RHH-type transcriptional regulator, proline utilization regulon repressor / proline dehydrogenase / delta 1-pyrroline-5-carboxylate dehydrogenase: J5O04_03780.
L-1-Pyrroline-3-hydroxy-5-carboxylate => L-erythro-4-Hydroxyglutamate. L-1-Pyrroline-3-hydroxy-5-carboxylate + NAD+ + 2 H2O <=> L-erythro-4-Hydroxyglutamate + NADH + H+ (R04444, EC 1.2.1.88). Catalysed by RHH-type transcriptional regulator, proline utilization regulon repressor / proline dehydrogenase / delta 1-pyrroline-5-carboxylate dehydrogenase: J5O04_03780.
L-1-Pyrroline-3-hydroxy-5-carboxylate => L-erythro-4-Hydroxyglutamate. L-1-Pyrroline-3-hydroxy-5-carboxylate + NADP+ + 2 H2O <=> L-erythro-4-Hydroxyglutamate + NADPH + H+ (R04445, EC 1.2.1.88). Catalysed by RHH-type transcriptional regulator, proline utilization regulon repressor / proline dehydrogenase / delta 1-pyrroline-5-carboxylate dehydrogenase: J5O04_03780.

Name of this pathway: Arginine and proline metabolism - Corynebacterium hindlerae
KEGG pathway chin00330
Class: Metabolism > Amino acid metabolism

## Modules complete in this genome
Proline biosynthesis, glutamate => proline (M00015)
Proline degradation, proline => glutamate (M00970)
